Enzyme: Epha5
Organism: Mus musculus (translated from human by orthology)
Modification: phosphorylation

Substrates and sites (the sources may list a subunit or partner of the modifying enzyme):
- Glo1: Tyr136 [SIGNOR; PMID 34838714]